L-proline biosynthesis in Lutzomyia longipalpis

Class: Amino-acid biosynthesis. Proteins placed by automatic annotation (unreviewed entries).

Sub-pathway: L-glutamate 5-semialdehyde from L-glutamate
Step 2 of 2: glutamate-5-semialdehyde dehydrogenase (EC 1.2.1.41); glutamate 5-kinase (EC 2.7.2.11). Genes: LLOJ008043 (A0A1B0CT44)
  L-glutamate 5-semialdehyde + phosphate + NADP(+) = L-glutamyl 5-phosphate + NADPH + H(+) [RHEA:19541]
  L-glutamate + ATP = L-glutamyl 5-phosphate + ADP [RHEA:14877]

Sub-pathway: L-glutamate 5-semialdehyde from L-ornithine
Step 1 of 1: ornithine aminotransferase (EC 2.6.1.13). Genes: LLOJ005244 (A0A1B0CKV7)
  a 2-oxocarboxylate + L-ornithine = L-glutamate 5-semialdehyde + an L-alpha-amino acid [RHEA:13877]

Sub-pathway: L-proline from L-glutamate 5-semialdehyde
Step 1 of 1: pyrroline-5-carboxylate reductase (EC 1.5.1.2). Genes: LLOJ003012 (A0A1B0CF91)
  L-proline + NADP(+) = (S)-1-pyrroline-5-carboxylate + NADPH + 2 H(+) [RHEA:14109]
